EMBL GEMs Mycobacterium saskatchewanense DSM 44616: Glycerophospholipid metabolism
Organism: Mycobacterium saskatchewanense DSM 44616
78 reactions and 20 genes.
The model file names no subsystems; reactions are grouped by the subsystem or pathway that their identifiers have in BiGG, VMH, KEGG or MetaCyc, so a group may be only a fragment of its pathway.

- 2-Acyl-sn-glycero-3-phosphoethanolamine (n-C12:0) + ATP + Dodecanoate (n-C12:0) -> AMP + Phosphatidylethanolamine (didodecanoyl, n-C12:0) + Diphosphate in the cytosol. 2-acyl-glycerophospho-ethanolamine acyltransferase (n-C12:0), no gene assigned.
- 2-Acyl-sn-glycero-3-phosphoglycerol (n-C12:0) + ATP + Dodecanoate (n-C12:0) -> AMP + Phosphatidylglycerol (didodecanoyl, n-C12:0) + Diphosphate in the cytosol. 2-acyl-glycerophospho-glycerol acyltransferase (n-C12:0), no gene assigned.
- 1,2-Diacyl-sn-glycerol (didodecanoyl, n-C12:0) + ATP -> ADP + H+ + 1,2-didodecanoyl-sn-glycerol 3-phosphate in the cytosol. Diacylglycerol kinase (n-C12:0), encoded by G6N56_RS24265 [WP_085254201_1].
- 1,2-Diacyl-sn-glycerol (ditetradecanoyl, n-C14:0) + ATP -> ADP + H+ + 1,2-ditetradecanoyl-sn-glycerol 3-phosphate in the cytosol. Diacylglycerol kinase (n-C14:0), encoded by G6N56_RS24265 [WP_085254201_1].
- CTP + H+ + 1,2-ditetradecanoyl-sn-glycerol 3-phosphate -> CDP-1,2-ditetradecanoylglycerol + Diphosphate in the cytosol. CDP-diacylglycerol synthetase (n-C14:0) (EC 2.7.7.41), encoded by G6N56_RS27185 [WP_085256414_1].
- CDP-1,2-ditetradecanoylglycerol + L-Serine -> CMP + H+ + Phosphatidylserine (ditetradecanoyl, n-C14:0) in the cytosol. Phosphatidylserine syntase (n-C14:0), no gene assigned.
- H+ + Phosphatidylserine (ditetradecanoyl, n-C14:0) -> CO2 + Phosphatidylethanolamine (ditetradecanoyl, n-C14:0) in the cytosol. Phosphatidylserine decarboxylase (n-C14:0), no gene assigned.
- 1,2-Diacyl-sn-glycerol (dihexadecanoyl, n-C16:0) + ATP -> ADP + H+ + 1,2-dihexadecanoyl-sn-glycerol 3-phosphate in the cytosol. Diacylglycerol kinase (n-C16:0) (EC 2.7.1.107), encoded by G6N56_RS24265 [WP_085254201_1] or G6N56_RS20930 [WP_085258699_1].
- CTP + H+ + 1,2-dihexadecanoyl-sn-glycerol 3-phosphate -> CDP-1,2-dihexadecanoylglycerol + Diphosphate in the cytosol. CDP-diacylglycerol synthetase (n-C16:0) (EC 2.7.7.41), encoded by G6N56_RS26855 [WP_085256260_1] or G6N56_RS27185 [WP_085256414_1].
- CDP-1,2-dihexadecanoylglycerol + Myo-Inositol -> CMP + H+ + Phosphatidyl 1D myo inositol in the cytosol. CDPPT160, encoded by pgsA [WP_085257522_1].
- CDP-1,2-dihexadecanoylglycerol + Glycerol 3-phosphate -> CMP + H+ + Phosphatidylglycerophosphate (dihexadecanoyl, n-C16:0) in the cytosol. Phosphatidylglycerol synthase (n-C16:0) (EC 2.7.8.5), encoded by G6N56_RS03365 [WP_085256696_1] or pgsA [WP_085257681_1].
- H2O + Phosphatidylglycerophosphate (dihexadecanoyl, n-C16:0) -> Phosphatidylglycerol (dihexadecanoyl, n-C16:0) + Phosphate in the cytosol. Phosphatidylglycerol phosphate phosphatase (n-C16:0) (EC 3.1.3.27), no gene assigned.
- CDP-1,2-dihexadecanoylglycerol + L-Serine -> CMP + H+ + Phosphatidylserine (dihexadecanoyl, n-C16:0) in the cytosol. Phosphatidylserine syntase (n-C16:0) (EC 2.7.8.8), encoded by pssA [WP_085258761_1].
- H+ + Phosphatidylserine (dihexadecanoyl, n-C16:0) -> CO2 + Phosphatidylethanolamine (dihexadecanoyl, n-C16:0) in the cytosol. Phosphatidylserine decarboxylase (n-C16:0) (EC 4.1.1.65), encoded by G6N56_RS20595 [WP_085258760_1].
- 1,2-Diacyl-sn-glycerol (dihexadec-9-enoyl, n-C16:1) + ATP -> ADP + H+ + 1,2-dihexadec-9-enoyl-sn-glycerol 3-phosphate in the cytosol. Diacylglycerol kinase (n-C16:1), encoded by G6N56_RS24265 [WP_085254201_1].
- CTP + H+ + 1,2-dihexadec-9-enoyl-sn-glycerol 3-phosphate -> CDP-1,2-dihexadec-9-enoylglycerol + Diphosphate in the cytosol. CDP-diacylglycerol synthetase (n-C16:1) (EC 2.7.7.41), encoded by G6N56_RS27185 [WP_085256414_1].
- CDP-1,2-dihexadec-9-enoylglycerol + Glycerol 3-phosphate -> CMP + H+ + Phosphatidylglycerophosphate (dihexadec-9-enoyl, n-C16:1) in the cytosol. Phosphatidylglycerol synthase (n-C16:1) (EC 2.7.8.5), no gene assigned.
- H2O + Phosphatidylglycerophosphate (dihexadec-9-enoyl, n-C16:1) -> Phosphatidylglycerol (dihexadec-9-enoyl, n-C16:1) + Phosphate in the cytosol. Phosphatidylglycerol phosphate phosphatase (n-C16:1) (EC 3.1.3.27), no gene assigned.
- 1,2-Diacyl-sn-glycerol (dioctadecanoyl, n-C18:0) + ATP -> ADP + H+ + 1,2-dioctadecanoyl-sn-glycerol 3-phosphate in the cytosol. Diacylglycerol kinase (n-C18:0), encoded by G6N56_RS24265 [WP_085254201_1].
- CTP + H+ + 1,2-dioctadecanoyl-sn-glycerol 3-phosphate -> CDP-1,2-dioctadecanoylglycerol + Diphosphate in the cytosol. CDP-diacylglycerol synthetase (n-C18:0) (EC 2.7.7.41), encoded by G6N56_RS27185 [WP_085256414_1].
- CDP-1,2-dioctadecanoylglycerol + L-Serine -> CMP + H+ + Phosphatidylserine (dioctadecanoyl, n-C18:0) in the cytosol. Phosphatidylserine syntase (n-C18:0) (EC 2.7.8.8), encoded by pssA [WP_085258761_1].
- H+ + Phosphatidylserine (dioctadecanoyl, n-C18:0) -> CO2 + Phosphatidylethanolamine (dioctadecanoyl, n-C18:0) in the cytosol. Phosphatidylserine decarboxylase (n-C18:0) (EC 4.1.1.65), encoded by G6N56_RS20595 [WP_085258760_1].
- 1,2-Diacyl-sn-glycerol (dioctadec-11-enoyl, n-C18:1) + ATP -> ADP + H+ + 1,2-dioctadec-11-enoyl-sn-glycerol 3-phosphate in the cytosol. Diacylglycerol kinase (n-C18:1), encoded by G6N56_RS24265 [WP_085254201_1].
- CTP + H+ + 1,2-dioctadec-11-enoyl-sn-glycerol 3-phosphate -> CDP-1,2-dioctadec-11-enoylglycerol + Diphosphate in the cytosol. CDP-diacylglycerol synthetase (n-C18:1) (EC 2.7.7.41), encoded by G6N56_RS27185 [WP_085256414_1].
- CDP-1,2-dioctadec-11-enoylglycerol + Glycerol 3-phosphate -> CMP + H+ + Phosphatidylglycerophosphate (dioctadec-11-enoyl, n-C18:1) in the cytosol. Phosphatidylglycerol synthase (n-C18:1) (EC 2.7.8.5), no gene assigned.
- H2O + Phosphatidylglycerophosphate (dioctadec-11-enoyl, n-C18:1) -> Phosphatidylglycerol (dioctadec-11-enoyl, n-C18:1) + Phosphate in the cytosol. Phosphatidylglycerol phosphate phosphatase (n-C18:1) (EC 3.1.3.27), no gene assigned.
- 2-tetradec-7-enoyl-sn-glycerol 3-phosphate + H2O -> Glycerol 3-phosphate + 2 H+ + Tetradecenoate (n-C14:1) in the cytosol. Lysophospholipase L2 (2-acylglycerophosphotidate, n-C14:1) (EC 3.1.1.5), no gene assigned.
- Glycerol 3-phosphate + Myristoyl-ACP (n-C14:0ACP) -> 1-tetradecanoyl-sn-glycerol 3-phosphate + Acyl carrier protein in the cytosol. Glycerol-3-phosphate acyltransferase (C14:0) (EC 2.3.1.15), no gene assigned.
- 1-tetradecanoyl-sn-glycerol 3-phosphate + Myristoyl-ACP (n-C14:0ACP) -> Acyl carrier protein + 1,2-ditetradecanoyl-sn-glycerol 3-phosphate in the cytosol. 1-tetradecanoyl-sn-glycerol 3-phosphate O-acyltransferase (n-C14:0) (EC 2.3.1.51), encoded by G6N56_RS26305 [WP_085256958_1].
- Glycerol 3-phosphate + Cis-tetradec-7-enoyl-[acyl-carrier protein] (n-C14:1) -> 1-tetradec-7-enoyl-sn-glycerol 3-phosphate + Acyl carrier protein in the cytosol. Glycerol-3-phosphate acyltransferase (C14:1) (EC 2.3.1.15), no gene assigned.
- 1-tetradec-7-enoyl-sn-glycerol 3-phosphate + Cis-tetradec-7-enoyl-[acyl-carrier protein] (n-C14:1) -> Acyl carrier protein + 1,2-ditetradec-7-enoyl-sn-glycerol 3-phosphate in the cytosol. 1-tetradec-7-enoyl-sn-glycerol 3-phosphate O-acyltransferase (n-C14:1) (EC 2.3.1.51), encoded by G6N56_RS26305 [WP_085256958_1].
- H2O + 1,2-ditetradec-7-enoyl-sn-glycerol 3-phosphate -> 1,2-Diacyl-sn-glycerol (ditetradec-7-enoyl, n-C14:1) + Phosphate in the cytosol. Phosphatidate phosphatase (n-C14:1), no gene assigned.
- 1,2-Diacyl-sn-glycerol (ditetradec-7-enoyl, n-C14:1) + ATP -> ADP + H+ + 1,2-ditetradec-7-enoyl-sn-glycerol 3-phosphate in the cytosol. Diacylglycerol kinase (n-C14:1), encoded by G6N56_RS24265 [WP_085254201_1].
- Glycerol 3-phosphate + Palmitoyl-ACP (n-C16:0ACP) -> 1-hexadecanoyl-sn-glycerol 3-phosphate + Acyl carrier protein in the cytosol. Glycerol-3-phosphate acyltransferase (C16:0) (EC 2.3.1.15), encoded by G6N56_RS01605 [WP_085253719_1].
- 1-hexadecanoyl-sn-glycerol 3-phosphate + Palmitoyl-ACP (n-C16:0ACP) -> Acyl carrier protein + 1,2-dihexadecanoyl-sn-glycerol 3-phosphate in the cytosol. 1-hexadecanoyl-sn-glycerol 3-phosphate O-acyltransferase (n-C16:0) (EC 2.3.1.51), encoded by G6N56_RS08355 [WP_085254948_1] or G6N56_RS26305 [WP_085256958_1] or G6N56_RS05530 [WP_085257117_1] or WP_085258799.1.
- Glycerol 3-phosphate + Cis-hexadec-9-enoyl-[acyl-carrier protein] (n-C16:1) -> 1-hexadec-9-enoyl-sn-glycerol 3-phosphate + Acyl carrier protein in the cytosol. Glycerol-3-phosphate acyltransferase (C16:1) (EC 2.3.1.15), no gene assigned.
- 1-hexadec-9-enoyl-sn-glycerol 3-phosphate + Cis-hexadec-9-enoyl-[acyl-carrier protein] (n-C16:1) -> Acyl carrier protein + 1,2-dihexadec-9-enoyl-sn-glycerol 3-phosphate in the cytosol. 1-hexadec-7-enoyl-sn-glycerol 3-phosphate O-acyltransferase (n-C16:1) (EC 2.3.1.51), encoded by G6N56_RS26305 [WP_085256958_1] or WP_085258799.1.
- Glycerol 3-phosphate + Octadecanoyl-ACP (n-C18:0ACP) -> 1-octadecanoyl-sn-glycerol 3-phosphate + Acyl carrier protein in the cytosol. Glycerol-3-phosphate acyltransferase (C18:0) (EC 2.3.1.15), no gene assigned.
- 1-octadecanoyl-sn-glycerol 3-phosphate + Octadecanoyl-ACP (n-C18:0ACP) -> Acyl carrier protein + 1,2-dioctadecanoyl-sn-glycerol 3-phosphate in the cytosol. 1-octadecanoyl-sn-glycerol 3-phosphate O-acyltransferase (n-C18:0) (EC 2.3.1.51), encoded by G6N56_RS26305 [WP_085256958_1] or WP_085258799.1.
- Glycerol 3-phosphate + Cis-octadec-11-enoyl-[acyl-carrier protein] (n-C18:1) -> 1-octadec-11-enoyl-sn-glycerol 3-phosphate + Acyl carrier protein in the cytosol. Glycerol-3-phosphate acyltransferase (C18:1) (EC 2.3.1.15), no gene assigned.
- 1-octadec-11-enoyl-sn-glycerol 3-phosphate + Cis-octadec-11-enoyl-[acyl-carrier protein] (n-C18:1) -> Acyl carrier protein + 1,2-dioctadec-11-enoyl-sn-glycerol 3-phosphate in the cytosol. 1-octadec-7-enoyl-sn-glycerol 3-phosphate O-acyltransferase (n-C18:1) (EC 2.3.1.51), encoded by G6N56_RS26305 [WP_085256958_1] or WP_085258799.1.
- Glycerol 3-phosphate + Nicotinamide adenine dinucleotide <-> Dihydroxyacetone phosphate + H+ + Nicotinamide adenine dinucleotide - reduced in the cytosol. Glycerol-3-phosphate dehydrogenase (NAD) (EC 1.1.1.94), encoded by WP_085254603.1 or G6N56_RS23525 [WP_085255917_1] or G6N56_RS26475 [WP_085256192_1] or G6N56_RS21295 [WP_085258646_1].
- 2-Acyl-sn-glycero-3-phosphoethanolamine (n-C14:1) + ATP + Tetradecenoate (n-C14:1) -> AMP + Phosphatidylethanolamine (ditetradec-7-enoyl, n-C14:1) + Diphosphate in the cytosol. 2-acyl-glycerophospho-ethanolamine acyltransferase (n-C14:1), no gene assigned.
- 2-Acyl-sn-glycero-3-phosphoglycerol (n-C14:1) + ATP + Tetradecenoate (n-C14:1) -> AMP + Phosphatidylglycerol (ditetradec-7-enoyl, n-C14:1) + Diphosphate in the cytosol. 2-acyl-glycerophospho-glycerol acyltransferase (n-C14:1), no gene assigned.
- 2-Acyl-sn-glycero-3-phosphoethanolamine (n-C14:0) + H2O -> Sn-Glycero-3-phosphoethanolamine + H+ + Tetradecanoate (n-C14:0) in the cytosol. Lysophospholipase L2 (2-acylglycerophosphoethanolamine, n-C14:0), no gene assigned.
- Sn-Glycero-3-phosphoethanolamine + H2O -> Ethanolamine + Glycerol 3-phosphate + H+ in the cytosol. Glycerophosphodiester phosphodiesterase (Glycerophosphoethanolamine) (EC 3.1.4.46), encoded by G6N56_RS14540 [WP_085255310_1] or G6N56_RS16325 [WP_085258438_1].
- 2-Acyl-sn-glycero-3-phosphoglycerol (n-C14:0) + ATP + Tetradecanoate (n-C14:0) -> AMP + Phosphatidylglycerol (ditetradecanoyl, n-C14:0) + Diphosphate in the cytosol. 2-acyl-glycerophospho-glycerol acyltransferase (n-C14:0), no gene assigned.
- 2-Acyl-sn-glycero-3-phosphoethanolamine (n-C16:0) + H2O -> Sn-Glycero-3-phosphoethanolamine + H+ + Hexadecanoate (n-C16:0) in the cytosol. Lysophospholipase L2 (2-acylglycerophosphoethanolamine, n-C16:0) (EC 3.1.1.5), encoded by G6N56_RS18585 [WP_085254410_1].
- 2-Acyl-sn-glycero-3-phosphoethanolamine (n-C18:0) + H2O -> Sn-Glycero-3-phosphoethanolamine + H+ + Octadecanoate (n-C18:0) in the cytosol. Lysophospholipase L2 (2-acylglycerophosphoethanolamine, n-C18:0) (EC 3.1.1.5), encoded by G6N56_RS18585 [WP_085254410_1].
- 2-Acyl-sn-glycero-3-phosphoglycerol (n-C18:0) + ATP + Octadecanoate (n-C18:0) -> AMP + Phosphatidylglycerol (dioctadecanoyl, n-C18:0) + Diphosphate in the cytosol. 2-acyl-glycerophospho-glycerol acyltransferase (n-C18:0), no gene assigned.
- 2-Acyl-sn-glycero-3-phosphoglycerol (n-C16:0) + H2O -> Glycerophosphoglycerol + H+ + Hexadecanoate (n-C16:0) in the cytosol. Lysophospholipase L2 (2-acylglycerophosphoglycerol, n-C16:0), no gene assigned.
- Glycerophosphoglycerol + H2O -> Glycerol + Glycerol 3-phosphate + H+ in the cytosol. Glycerophosphodiester phosphodiesterase (Glycerophosphoglycerol) (EC 3.1.4.46), encoded by G6N56_RS14540 [WP_085255310_1].
- 2-Acyl-sn-glycero-3-phosphoglycerol (n-C16:1) + H2O -> Glycerophosphoglycerol + H+ + Hexadecenoate (n-C16:1) in the cytosol. Lysophospholipase L2 (2-acylglycerophosphoglycerol, n-C16:1), no gene assigned.
- 2-Acyl-sn-glycero-3-phosphoethanolamine (n-C16:1) + ATP + Hexadecenoate (n-C16:1) -> AMP + Phosphatidylethanolamine (dihexadec-9enoyl, n-C16:1) + Diphosphate in the cytosol. 2-acyl-glycerophospho-ethanolamine acyltransferase (n-C16:1), no gene assigned.
- 2-Acyl-sn-glycero-3-phosphoglycerol (n-C18:1) + H2O -> Glycerophosphoglycerol + H+ + Octadecenoate (n-C18:1) in the cytosol. Lysophospholipase L2 (2-acylglycerophosphoglycerol, n-C18:1), no gene assigned.
- H2O + 1,2-didodecanoyl-sn-glycerol 3-phosphate -> 1,2-Diacyl-sn-glycerol (didodecanoyl, n-C12:0) + Phosphate in the periplasm. Phosphatidate phosphatase (periplasmic, n-C12:0), no gene assigned.
- H2O + 1,2-ditetradecanoyl-sn-glycerol 3-phosphate -> 1,2-Diacyl-sn-glycerol (ditetradecanoyl, n-C14:0) + Phosphate in the periplasm. Phosphatidate phosphatase (periplasmic, n-C14:0), no gene assigned.
- H2O + 1,2-dihexadec-9-enoyl-sn-glycerol 3-phosphate -> 1,2-Diacyl-sn-glycerol (dihexadec-9-enoyl, n-C16:1) + Phosphate in the periplasm. Phosphatidate phosphatase (periplasmic, n-C16:1), no gene assigned.
- H2O + 1,2-dioctadecanoyl-sn-glycerol 3-phosphate -> 1,2-Diacyl-sn-glycerol (dioctadecanoyl, n-C18:0) + Phosphate in the periplasm. Phosphatidate phosphatase (periplasmic, n-C18:0), no gene assigned.
- H2O + 1,2-dioctadec-11-enoyl-sn-glycerol 3-phosphate -> 1,2-Diacyl-sn-glycerol (dioctadec-11-enoyl, n-C18:1) + Phosphate in the periplasm. Phosphatidate phosphatase (periplasmic, n-C18:1), no gene assigned.
- H2O + 1,2-ditetradec-7-enoyl-sn-glycerol 3-phosphate -> 2-tetradec-7-enoyl-sn-glycerol 3-phosphate + Tetradecenoate (n-C14:1) in the periplasm. Phospholipase A1 (phosphatidate, n-C14:1) (periplasm) (EC 3.1.1.32), no gene assigned.
- H2O + Phosphatidylethanolamine (didodecanoyl, n-C12:0) -> 2-Acyl-sn-glycero-3-phosphoethanolamine (n-C12:0) + Dodecanoate (n-C12:0) + H+ in the periplasm. Phospholipase A1 (phosphatidylethanolamine, n-C12:0) (periplasm), no gene assigned.
- H2O + Phosphatidylethanolamine (ditetradecanoyl, n-C14:0) -> 2-Acyl-sn-glycero-3-phosphoethanolamine (n-C14:0) + H+ + Tetradecanoate (n-C14:0) in the periplasm. Phospholipase A1 (phosphatidylethanolamine, n-C14:0) (periplasm), no gene assigned.
- H2O + Phosphatidylethanolamine (ditetradec-7-enoyl, n-C14:1) -> 2-Acyl-sn-glycero-3-phosphoethanolamine (n-C14:1) + H+ + Tetradecenoate (n-C14:1) in the periplasm. Phospholipase A1 (phosphatidylethanolamine, n-C14:1) (periplasm), no gene assigned.
- H2O + Phosphatidylethanolamine (dihexadecanoyl, n-C16:0) -> 2-Acyl-sn-glycero-3-phosphoethanolamine (n-C16:0) + H+ + Hexadecanoate (n-C16:0) in the periplasm. Phospholipase A1 (phosphatidylethanolamine, n-C16:0) (periplasm) (EC 3.1.1.32), no gene assigned.
- H2O + Phosphatidylethanolamine (dihexadec-9enoyl, n-C16:1) -> 2-Acyl-sn-glycero-3-phosphoethanolamine (n-C16:1) + H+ + Hexadecenoate (n-C16:1) in the periplasm. Phospholipase A1 (phosphatidylethanolamine, n-C16:1) (periplasm), no gene assigned.
- H2O + Phosphatidylethanolamine (dioctadecanoyl, n-C18:0) -> 2-Acyl-sn-glycero-3-phosphoethanolamine (n-C18:0) + H+ + Octadecanoate (n-C18:0) in the periplasm. Phospholipase A1 (phosphatidylethanolamine, n-C18:0) (periplasm) (EC 3.1.1.32), no gene assigned.
- H2O + Phosphatidylglycerol (didodecanoyl, n-C12:0) -> 2-Acyl-sn-glycero-3-phosphoglycerol (n-C12:0) + Dodecanoate (n-C12:0) + H+ in the periplasm. Phospholipase A1 (phosphatidylglycerol, n-C12:0) (periplasm), no gene assigned.
- H2O + Phosphatidylglycerol (ditetradecanoyl, n-C14:0) -> 2-Acyl-sn-glycero-3-phosphoglycerol (n-C14:0) + H+ + Tetradecanoate (n-C14:0) in the periplasm. Phospholipase A1 (phosphatidylglycerol, n-C14:0) (periplasm), no gene assigned.
- H2O + Phosphatidylglycerol (ditetradec-7-enoyl, n-C14:1) -> 2-Acyl-sn-glycero-3-phosphoglycerol (n-C14:1) + H+ + Tetradecenoate (n-C14:1) in the periplasm. Phospholipase A1 (phosphatidylglycerol, n-C14:1) (periplasm), no gene assigned.
- H2O + Phosphatidylglycerol (dihexadecanoyl, n-C16:0) -> 2-Acyl-sn-glycero-3-phosphoglycerol (n-C16:0) + H+ + Hexadecanoate (n-C16:0) in the periplasm. Phospholipase A1 (phosphatidylglycerol, n-C16:0) (periplasm), no gene assigned.
- H2O + Phosphatidylglycerol (dihexadec-9-enoyl, n-C16:1) -> 2-Acyl-sn-glycero-3-phosphoglycerol (n-C16:1) + H+ + Hexadecenoate (n-C16:1) in the periplasm. Phospholipase A1 (phosphatidylglycerol, n-C16:1) (periplasm), no gene assigned.
- H2O + Phosphatidylglycerol (dioctadecanoyl, n-C18:0) -> 2-Acyl-sn-glycero-3-phosphoglycerol (n-C18:0) + H+ + Octadecanoate (n-C18:0) in the periplasm. Phospholipase A1 (phosphatidylglycerol, n-C18:0) (periplasm), no gene assigned.
- H2O + Phosphatidylglycerol (dioctadec-11-enoyl, n-C18:1) -> 2-Acyl-sn-glycero-3-phosphoglycerol (n-C18:1) + H+ + Octadecenoate (n-C18:1) in the periplasm. Phospholipase A1 (phosphatidylglycerol, n-C18:1) (periplasm), no gene assigned.
- H2O + Cdp diacylglycerol (C16:0, C19:0) -> CMP + 2 H+ + 1,2-sn-glycerol 3-phosphate in the cytosol. CDP-Diacylglycerol pyrophostatase (C16:0, C19:0), no gene assigned.
- CTP + H+ + 1,2-sn-glycerol 3-phosphate -> Diphosphate + Cdp diacylglycerol (C16:0, C19:0) in the cytosol. CDP-diacylglycerol synthetase (C16:0, C19:0), encoded by G6N56_RS26855 [WP_085256260_1].
- H2O + Cdp diacylglycerol (C19:0, C19:0) -> CMP + 2 H+ + 1,2-sn-glycerol 3-phosphate in the cytosol. CDAPPA190, no gene assigned.
- CTP + H+ + 1,2-sn-glycerol 3-phosphate -> Diphosphate + Cdp diacylglycerol (C19:0, C19:0) in the cytosol. DASYN190190, encoded by G6N56_RS26855 [WP_085256260_1].

Genes: G6N56_RS26305, G6N56_RS08355, G6N56_RS05530, WP_085258799.1, pgsA, G6N56_RS24265, G6N56_RS20930, G6N56_RS27185, G6N56_RS26855, G6N56_RS01605, WP_085254603.1, G6N56_RS23525, G6N56_RS26475, G6N56_RS21295, G6N56_RS14540, G6N56_RS16325, G6N56_RS18585, G6N56_RS03365, G6N56_RS20595, pssA